MapMan bin: Vesicle trafficking > post-Golgi trafficking > coat protein recruiting > ARF-GTPase guanyl-nucleotide exchange > ARF-GEF factor (GBF)
Species: Triticum aestivum
Database: MapMan bin assignment (PLAZA 5.0)
Identifier: 22.3.2.2.1
Parent bin: Vesicle trafficking > post-Golgi trafficking > coat protein recruiting > ARF-GTPase guanyl-nucleotide exchange

Genes assigned to this bin (11):
- TraesCS5D03G0830600
- LOC123068826 (ARF guanine-nucleotide exchange factor GNOM)
- LOC123095646 (ARF guanine-nucleotide exchange factor GNOM)
- LOC123113090 (ARF guanine-nucleotide exchange factor GNOM)
- LOC123090610 (ARF guanine-nucleotide exchange factor GNOM)
- TraesCS3B03G0711200
- LOC123056785 (ARF guanine-nucleotide exchange factor GNOM)
- LOC123061700 (ARF guanine-nucleotide exchange factor GNL2-like)
- LOC123087326 (ARF guanine-nucleotide exchange factor GNOM)
- LOC123074618 (ARF guanine-nucleotide exchange factor GNL2-like)
- LOC123104808 (ARF guanine-nucleotide exchange factor GNOM)
